Organism: Manihot esculenta
Source: MapMan bin assignment (MapMan store resource 540)

Protein factor (2):
- LOC110624733 (protein RDM16)
- LOC110619211 (protein RDM16)

Protein factor (1):
- LOC110622467 (U4/U6 small nuclear ribonucleoprotein PRP4-like protein)

Protein factor (2):
LOC110630338 LOC110628643

Protein factor (4):
- LOC110614718 (H/ACA ribonucleoprotein complex subunit 2-like protein)
- LOC110616824 (NHP2-like protein 1)
- LOC110619825 (H/ACA ribonucleoprotein complex subunit 2-like protein)
- LOC110630990 (NHP2-like protein 1)

MapMan bin: RNA processing > pre-RNA splicing > U2-type-intron-specific major spliceosome > U4/U6 small nuclear ribonucleoprotein particle (snRNP)
Identifier: 16.1.1.3
Parent bin: RNA processing > pre-RNA splicing > U2-type-intron-specific major spliceosome
Child terms with annotated genes: RNA processing > pre-RNA splicing > U2-type-intron-specific major spliceosome > U4/U6 small nuclear ribonucleoprotein particle (snRNP) > protein factor (PRPF3) (2); RNA processing > pre-RNA splicing > U2-type-intron-specific major spliceosome > U4/U6 small nuclear ribonucleoprotein particle (snRNP) > protein factor (PRPF4) (1); RNA processing > pre-RNA splicing > U2-type-intron-specific major spliceosome > U4/U6 small nuclear ribonucleoprotein particle (snRNP) > protein factor (PRPF31) (2); RNA processing > pre-RNA splicing > U2-type-intron-specific major spliceosome > U4/U6 small nuclear ribonucleoprotein particle (snRNP) > protein factor (NHP2L1/SNU13) (4)
